KBase model GCF_000251105.1: Ubiquinone and other terpenoid-quinone biosynthesis
Organism: Methanocella conradii HZ254
11 reactions and 4 genes.
The model file names no subsystems; reactions are grouped by the subsystem or pathway that their identifiers have in BiGG, VMH, KEGG or MetaCyc, so a group may be only a fragment of its pathway.

1. L-Tyrosine:2-oxoglutarate aminotransferase, EC 2.6.1.1, 2.6.1.5, 2.6.1.57
   2-Oxoglutarate + L-Tyrosine ⇌ L-Glutamate + p-hydroxyphenylpyruvate  (cytosol)
   Genes: (MTC_RS06765 and MTC_RS04075 and MTC_RS06865) or hisC

2. Chorismate hydroxymutase, EC 5.4.4.2, 5.4.99.6
   Chorismate → Isochorismate  (cytosol)

3. rxn03397_c0, EC 2.1.1.201
   S-Adenosyl-L-methionine + 2-Octaprenyl-6-methoxy-1,4-benzoquinone → S-Adenosyl-homocysteine + H+ + 2-Octaprenyl-3-methyl-6-methoxy-1,4-benzoquinone  (cytosol)

4. 2-Octaprenyl-3-methyl-6-methoxy-1,4-benzoquinone ,NADPH2:oxygen oxidoreductase, EC 1.14.13.-
   NADPH + O2 + H+ + 2-Octaprenyl-3-methyl-6-methoxy-1,4-benzoquinone → H2O + NADP + 2-Octaprenyl-3-methyl-5-hydroxy-6-methoxy-1,4-benzoquinone  (cytosol)

5. 3-demethylubiquinone-9 3-o-methyltransferase, EC 2.1.1.64
   S-Adenosyl-L-methionine + 2-Octaprenyl-3-methyl-5-hydroxy-6-methoxy-1,4-benzoquinone → S-Adenosyl-homocysteine + H+ + Ubiquinone-8  (cytosol)

6. S-adenosyl-L-methionine:3-(all-trans-octaprenyl)benzene-1,2-diol 2-O-methyltransferase, EC 2.1.1.222
   S-Adenosyl-L-methionine + 2-Octaprenyl-6-hydroxyphenol → S-Adenosyl-homocysteine + H+ + 2-Octaprenyl-6-methoxyphenol  (cytosol)

7. all-trans-octaprenyl-diphosphate:4-hydroxybenzoate 3-octaprenyltransferase, EC 2.5.1.-, 2.5.1.39
   4-Hydroxybenzoate + Farnesylfarnesylgeraniol → PPi + H+ + 3-Octaprenyl-4-hydroxybenzoate  (cytosol)

8. 3-octaprenyl-4-hydroxybenzoate carboxy-lyase, EC 4.1.1.-
   H+ + 3-Octaprenyl-4-hydroxybenzoate → CO2 + 2-Octaprenylphenol  (cytosol)

9. (1R,6R)-6-hydroxy-2-succinylcyclohexa-2,4-diene-1-carboxylate hydrolyase (2-succinylbenzoate-forming), EC 4.2.1.113
   SHCHC → H2O + Succinylbenzoate  (cytosol)

10. O-Succinylbenzoate:CoA ligase (AMP-forming), EC 6.2.1.26
   ATP + CoA + Succinylbenzoate → PPi + AMP + H+ + Succinylbenzoyl-CoA  (cytosol)

11. O-Succinylbenzoyl-CoA 1,4-dihydroxy-2-naphthoate-lyase, EC 4.1.3.36
   Succinylbenzoyl-CoA → CoA + 1-4-Dihydroxy-2-naphthoate  (cytosol)

Genes: MTC_RS06765, MTC_RS04075, MTC_RS06865, hisC